Phosphatidylglycerol biosynthesis in Viridothelium virens

Class: Phospholipid metabolism. Proteins placed by automatic annotation (unreviewed entries).

Sub-pathway: phosphatidylglycerol from CDP-diacylglycerol
Step 1 of 2: CDP-diacylglycerol--glycerol-3-phosphate 1-phosphatidyltransferase (EC 2.7.8.5). Genes: EV356DRAFT_535054 (A0A6A6H1Y4)
  a CDP-1,2-diacyl-sn-glycerol + sn-glycerol 3-phosphate = a 1,2-diacyl-sn-glycero-3-phospho-(1'-sn-glycero-3'-phosphate) + CMP + H(+) [RHEA:12593]
